Slc22a8
Organism: Rattus norvegicus (translated from human by orthology)
Evidence: text mining, prediction, high-throughput screens or automatic expansion of pathway diagrams; not curated as such by hand
Identifier: A0A0G2JSQ3

Text-mined or predicted regulation:
- Bcl6 induces transcription of Slc22a8 [ExTRI; PMID 22530049]
- Hnf1b (Hepatocyte nuclear factor 1-beta) induces transcription of Slc22a8 [ExTRI, GEREDB; PMID 16793932]
- Hnf4a induces transcription of Slc22a8 [ExTRI; PMID 22808265]
- Transcription factors without a cited paper, each regulates transcription of Slc22a8: A0A8I5ZMQ8, Egr1, Gata2, Gata3, Tfap2c [PAZAR, DoRothEA confidence D]; A0A8I6GM82, Wt1 [RegNetwork, TRED, DoRothEA confidence D]